Glutathione biosynthesis in Rhinopithecus roxellana

Class: Sulfur metabolism. Proteins placed by automatic annotation (unreviewed entries).

Sub-pathway: glutathione from L-cysteine and L-glutamate
Step 1 of 2: glutamate--cysteine ligase (EC 6.3.2.2). Genes: GCLC (A0A2K6QS92)
  L-cysteine + L-glutamate + ATP = gamma-L-glutamyl-L-cysteine + ADP + phosphate + H(+) [RHEA:13285]
Step 2 of 2: glutathione synthase (EC 6.3.2.3). Genes: GSS (A0A2K6NTG2)
  gamma-L-glutamyl-L-cysteine + glycine + ATP = glutathione + ADP + phosphate + H(+) [RHEA:13557]

Not placed at a step:
Other members. Genes: GCLM (A0A2K6RE46)
